Isopentenyl diphosphate biosynthesis via DXP pathway in Gallaecimonas pentaromativorans

Class: Isoprenoid biosynthesis. Proteins placed by automatic annotation (unreviewed entries).

Sub-pathway: isopentenyl diphosphate from 1-deoxy-D-xylulose 5-phosphate
Step 1 of 6: 1-deoxy-D-xylulose-5-phosphate reductoisomerase (EC 1.1.1.267). Genes: dxr (EDC28_10363, A0A3N1PMV7)
  2-C-methyl-D-erythritol 4-phosphate + NADP(+) = 1-deoxy-D-xylulose 5-phosphate + NADPH + H(+) [RHEA:13717]
Step 2 of 6: 2-C-methyl-D-erythritol 4-phosphate cytidylyltransferase (EC 2.7.7.60). Genes: ispD (EDC28_10511, A0A3N1PMG5)
  2-C-methyl-D-erythritol 4-phosphate + CTP + H(+) = 4-CDP-2-C-methyl-D-erythritol + diphosphate [RHEA:13429]
Step 3 of 6: 4-(cytidine 5'-diphospho)-2-C-methyl-D-erythritol kinase (EC 2.7.1.148). Genes: ispE (EDC28_103156, A0A3N1PIZ1)
  4-CDP-2-C-methyl-D-erythritol + ATP = 4-CDP-2-C-methyl-D-erythritol 2-phosphate + ADP + H(+) [RHEA:18437]
Step 4 of 6: 2-C-methyl-D-erythritol 2,4-cyclodiphosphate synthase (EC 4.6.1.12). Genes: ispF (EDC28_10512, A0A3N1PFB5)
  4-CDP-2-C-methyl-D-erythritol 2-phosphate = 2-C-methyl-D-erythritol 2,4-cyclic diphosphate + CMP [RHEA:23864]
Step 5 of 6: (E)-4-hydroxy-3-methylbut-2-enyl-diphosphate synthase (flavodoxin) (EC 1.17.7.3). Genes: ispG (EDC28_103235, A0A3N1PB69)
  (2E)-4-hydroxy-3-methylbut-2-enyl diphosphate + oxidized [flavodoxin] + H2O + 2 H(+) = 2-C-methyl-D-erythritol 2,4-cyclic diphosphate + reduced [flavodoxin] [RHEA:43604]
Step 6 of 6: 4-hydroxy-3-methylbut-2-enyl diphosphate reductase (EC 1.17.7.4). Genes: ispH (EDC28_11014, A0A3N1P1P8)
  dimethylallyl diphosphate + 2 oxidized [2Fe-2S]-[ferredoxin] + H2O = (2E)-4-hydroxy-3-methylbut-2-enyl diphosphate + 2 reduced [2Fe-2S]-[ferredoxin] + 2 H(+) [RHEA:24825]
  isopentenyl diphosphate + 2 oxidized [2Fe-2S]-[ferredoxin] + H2O = (2E)-4-hydroxy-3-methylbut-2-enyl diphosphate + 2 reduced [2Fe-2S]-[ferredoxin] + 2 H(+) [RHEA:24488]
